Organism: Micrococcus endophyticus. Proteins placed by automatic annotation (unreviewed entries).

Member: UDP-glucose 4-epimerase (EC 5.1.3.2). Genes: HDA33_000187 (A0A7W9JGR7), HDA33_001354 (A0A7W9N091)
  UDP-alpha-D-glucose = UDP-alpha-D-galactose [RHEA:22168]

Pathway: galactose metabolism (carbohydrate metabolism) in Micrococcus endophyticus.
